5-phospho-alpha-D-ribose 1-diphosphate biosynthesis in Streptomyces nitrosporeus

Class: Metabolic intermediate biosynthesis. Proteins placed by automatic annotation (unreviewed entries).

Sub-pathway: 5-phospho-alpha-D-ribose 1-diphosphate from D-ribose 5-phosphate (route I)
Step 1 of 1: ribose-phosphate diphosphokinase (EC 2.7.6.1). Genes: prs (CP967_20440, A0A5J6FC21)
  D-ribose 5-phosphate + ATP = 5-phospho-alpha-D-ribose 1-diphosphate + AMP + H(+) [RHEA:15609]
